A KEGG organism pathway
Organism: Bacillus weihaiensis (Prokaryotes > Bacteria > Bacilli > Bacillus)
Derived from the reference map by orthology, which does not show that the pathway is active here.

Genes:
* A9C19_16260: beta-galactosidase [K01190; EC 3.2.1.23]
* A9C19_15445: glucosylceramidase [K01201; EC 3.2.1.45]

Name of this pathway: Other glycan degradation - Bacillus weihaiensis
KEGG pathway bwh00511
Class: Metabolism > Glycan biosynthesis and metabolism
